Protein modification > targeting peptide maturation > endomembrane system > site-2 protease (S2P)
Davidia involucrata, MapMan bin assignment (PLAZA 5.0)

Identifier: 18.11.1.3
Parent bin: Protein modification > targeting peptide maturation > endomembrane system

Genes assigned to this bin (1):
- Dinv05283
